Organism: Physcomitrium patens
Source: MapMan bin assignment (MapMan store resource 542)

Oxidase (3):
pp3c15_16350v3.1, pp3c1_10390v3.1, pp3c4_10110v3.1

MapMan bin: Nutrient uptake > sulfur assimilation > sulfite detoxification
Identifier: 25.2.2
Parent bin: Nutrient uptake > sulfur assimilation
Child terms with annotated genes: Nutrient uptake > sulfur assimilation > sulfite detoxification > sulfite oxidase (3)
